Organism: Aspergillus vadensis CBS 113365. Proteins placed by automatic annotation (unreviewed entries).

Member: purine-nucleoside phosphorylase (EC 2.4.2.1). Genes: BO88DRAFT_393608 (A0A319B0B2)
  a purine D-ribonucleoside + phosphate = a purine nucleobase + alpha-D-ribose 1-phosphate [RHEA:19805]

Pathway: purine nucleoside salvage (purine metabolism) in Aspergillus vadensis CBS 113365.
